MapMan bin: Amino acid metabolism > degradation > branched-chain amino acid > branched-chain alpha-keto acid dehydrogenase complex > E1 2-oxoisovalerate dehydrogenase subcomplex > subunit beta
Species: Phyllostachys edulis
Database: MapMan bin assignment (PLAZA 5.0)
Identifier: 4.2.7.2.1.2
Parent bin: Amino acid metabolism > degradation > branched-chain amino acid > branched-chain alpha-keto acid dehydrogenase complex > E1 2-oxoisovalerate dehydrogenase subcomplex

Genes assigned to this bin (1):
- PH02Gene25941
